Pathway: Glycosylphosphatidylinositol (GPI)-anchor biosynthesis - Budorcas taxicolor (takin)
KEGG pathway btax00563
Organism: Budorcas taxicolor (takin) (Eukaryotes > Animals > Mammals > Artiodactyla)
Projected from a reference pathway through KEGG orthologs, so not all of it need apply to this organism.
Class: Metabolism > Glycan biosynthesis and metabolism

Cell surface proteins can be attached to the cell membrane via the glycolipid structure called glycosylphosphatidylinositol (GPI) anchor. Hundreds of GPI-anchored proteins have been identified in many eukaryotes ranging from protozoa and fungi to mammals. All protein-linked GPI anchors share a common core structure, characterized by the substructure Man (a1-4) GlcN (a1-6) myo-inositol-1P-lipid. Biosynthesis of GPI anchors proceeds in three stages: (i) preassembly of a GPI precursor in the ER membrane, (ii) attachment of the GPI to the C-terminus of a newly synthesized protein in the lumen of the ER, and (iii) lipid remodeling and/or carbohydrate side-chain modifications in the ER and the Golgi. Defects of GPI anchor biosynthesis gene result in a genetic disorder, paroxysmal nocturnal hemoglobinuria.

GPI-anchor remodeling (module M00983, complete in this genome)
(1) C22970 => C22971. C22970 + H2O <=> C22971 + Hexadecanoic acid (R13398, EC 3.-.-.-). Catalysed by GPI inositol-deacylase: PGAP1 (128043264).
(2) C22971 => C22963. C22971 + H2O <=> C22963 + Ethanolamine phosphate (R13399, EC 3.1.-.-). Catalysed by ethanolamine phosphate phosphodiesterase: MPPE1 (128067401).
(3) C22963 => C22964. C22963 + H2O <=> C22964 + Unsaturated fatty acid (R13394, EC 3.1.1.-). Catalysed by post-GPI attachment to proteins factor 3: PGAP3 (128064539).
(4) C22964 => C22965. C22964 + Stearoyl-CoA <=> C22965 + CoA (R13396, EC 2.3.1.-). Catalysed by post-GPI attachment to proteins factor 2: PGAP2 (128060224).

GPI-anchor biosynthesis, core oligosaccharide (module M00065, partly present)
(1) 1-Phosphatidyl-D-myo-inositol => (GlcNAc)1 (Ino-P)1. UDP-N-acetyl-D-glucosamine + 1-Phosphatidyl-D-myo-inositol <=> UDP + G00143 (R05916, EC 2.4.1.198). Catalysed by phosphatidylinositol N-acetylglucosaminyltransferase subunit A: PIGA (128070314); phosphatidylinositol N-acetylglucosaminyltransferase subunit H: PIGH (128054317); phosphatidylinositol N-acetylglucosaminyltransferase subunit C: PIGC (128061395), 128067525; phosphatidylinositol N-acetylglucosaminyltransferase subunit Q: PIGQ (128067719); phosphatidylinositol N-acetylglucosaminyltransferase subunit P: PIGP (128054189); dolichol phosphate-mannose biosynthesis regulatory protein: DPM2 (128056184).
(2) (GlcNAc)1 (Ino-P)1 => (GlcN)1 (Ino-P)1. G00143 + H2O <=> G00144 + Acetate (R05917, EC 3.5.1.89). Catalysed by N-acetylglucosaminylphosphatidylinositol deacetylase: PIGL (128065533).
(3) (GlcN)1 (Ino-P)1 => (GlcN)1 (Ino(acyl)-P)1. Reaction R05918. No gene is listed for this step.
(4) (GlcN)1 (Ino(acyl)-P)1 => (GlcN)1 (Ino(acyl)-P)1 (Man)1. Dolichyl phosphate D-mannose + G00145 <=> Dolichyl phosphate + G00146 (R05919, EC 2.4.1.-). Catalysed by GPI mannosyltransferase 1 subunit M: PIGM (128045232); GPI mannosyltransferase 1 subunit X: PIGX (128051240).
(5) (GlcN)1 (Ino(acyl)-P)1 (Man)1 <=> (GlcN)1 (Ino(acyl)-P)1 (Man)2. G00146 + Dolichyl phosphate D-mannose <=> G13128 + Dolichyl phosphate (R12350, EC 2.4.1.-). Catalysed by GPI mannosyltransferase 2: PIGV (128068964).
(6) (GlcN)1 (Ino(acyl)-P)1 (Man)2 <=> (GlcN)1 (Ino(acyl)-P)1 (Man)2 (EtN)1 (P)1. G13128 + Phosphatidylethanolamine <=> G00148 + 1,2-Diacyl-sn-glycerol (R12351, EC 2.7.-.-). Catalysed by GPI ethanolamine phosphate transferase 1: PIGN (128067314).
(7) (GlcN)1 (Ino(acyl)-P)1 (Man)2 (EtN)1 (P)1 => (GlcN)1 (Ino(acyl)-P)1 (Man)3 (EtN)1 (P)1. Dolichyl phosphate D-mannose + G00148 <=> Dolichyl phosphate + G00149 (R05922, EC 2.4.1.-). Catalysed by GPI mannosyltransferase 3: PIGB (128053816).
(8) (GlcN)1 (Ino(acyl)-P)1 (Man)3 (EtN)1 (P)1 => (GlcN)1 (Ino(acyl)-P)1 (Man)3 (EtN)2 (P)2. Phosphatidylethanolamine + G00149 <=> 1,2-Diacyl-sn-glycerol + G13044 (R08107, EC 2.7.-.-). Catalysed by GPI ethanolamine phosphate transferase 2/3 subunit F: PIGF (128055480); GPI ethanolamine phosphate transferase 3 subunit O: PIGO (128052366).
(9) (GlcN)1 (Ino(acyl)-P)1 (Man)3 (EtN)2 (P)2 => (GlcN)1 (Ino(acyl)-P)1 (Man)3 (EtN)3 (P)3. Phosphatidylethanolamine + G13044 <=> 1,2-Diacyl-sn-glycerol + G13152 (R12702, EC 2.7.-.-). Catalysed by GPI ethanolamine phosphate transferase 2/3 subunit F: PIGF; ethanolamine phosphate transferase 2 subunit G: PIGG (128049403).

Further reactions
* (GlcN)1 (Ino-P)1 => 6-(alpha-D-glucosaminyl)-1D-myo-inositol. G00144 + H2O <=> 6-(alpha-D-glucosaminyl)-1D-myo-inositol + Phosphatidate (R06623, EC 3.1.4.50). Catalysed by glycosylphosphatidylinositol phospholipase D: GPLD1 (128056464).
* Dolichyl phosphate D-mannose + (GlcN)1 (Ino(acyl)-P)1 (Man)3 (EtN)1 (P)1 => (GlcN)1 (Ino(acyl)-P)1 (Man)4 (EtN)1 (P)1. Dolichyl phosphate D-mannose + G00149 <=> Dolichyl phosphate + G00140 (R07129, EC 2.4.1.-). Catalysed by GPI mannosyltransferase 4: PIGZ (128050809).
* (GlcN)1 (Ino(acyl)-P)1 (Man)4 (EtN)1 (P)1 + Phosphatidylethanolamine => (GlcN)1 (Ino(acyl)-P)1 (Man)4 (EtN)2 (P)2. Phosphatidylethanolamine + G00140 <=> 1,2-Diacyl-sn-glycerol + G00141 (R05923, EC 2.7.-.-). Catalysed by GPI ethanolamine phosphate transferase 2/3 subunit F: PIGF; GPI ethanolamine phosphate transferase 3 subunit O: PIGO.
* (GlcN)1 (Ino(acyl)-P)1 (Man)4 (EtN)2 (P)2 + Phosphatidylethanolamine => (GlcN)1 (Ino(acyl)-P)1 (Man)4 (EtN)3 (P)3. Phosphatidylethanolamine + G00141 <=> 1,2-Diacyl-sn-glycerol + G00151 (R05924, EC 2.7.-.-). Catalysed by GPI ethanolamine phosphate transferase 2/3 subunit F: PIGF; ethanolamine phosphate transferase 2 subunit G: PIGG.
* C22972 => Hexadecanoic acid + C22966. C22972 + H2O <=> C22966 + Hexadecanoic acid (R12687, EC 3.-.-.-). Catalysed by GPI inositol-deacylase: PGAP1.
* C22966 => C22967. C22966 + H2O <=> C22967 + Unsaturated fatty acid (R13395, EC 3.1.1.-). Catalysed by post-GPI attachment to proteins factor 3: PGAP3.
* (GlcN)1 (Man)3 (EtN)2 (P)2 (protein)1 (Ino-P)1 => (GalNAc)1 (GlcN)1 (Man)3 (EtN)2 (P)2 (protein)1 (Ino-P)1. UDP-N-acetyl-D-galactosamine + G13046 <=> UDP + G13350 (R13390). Catalysed by post-GPI attachment to proteins factor 4: PGAP4 (128052236).
* (GalNAc)1 (GlcN)1 (Man)3 (EtN)2 (P)2 (protein)1 (Ino-P)1 => (Gal)1 (GalNAc)1 (GlcN)1 (Man)3 (EtN)2 (P)2 (protein)1 (Ino-P)1. UDP-D-galactose + G13350 <=> UDP + G13351 (R13391, EC 2.4.1.62). Catalysed by ganglioside galactosyltransferase: B3GALT4 (128055539).

Other genes on the map
* GPAA1 (128059255): GPI-anchor transamidase subunit GAA1 [K05289]
* PIGK (128044942): GPI-anchor transamidase subunit K [K05290]
* PIGS (128064702): GPI-anchor transamidase subunit S [K05291]
* PIGT (128058179): GPI-anchor transamidase subunit T [K05292]
* PIGU (128058283): GPI-anchor transamidase subunit U [K05293]

Modules complete in this genome
* GPI-anchor remodeling (M00983)
